Selenocysteinyl-tRNA(Sec) biosynthesis in Grimontia indica

Class: Aminoacyl-tRNA biosynthesis. Proteins placed by automatic annotation (unreviewed entries).

Sub-pathway: L-seryl-tRNA(Sec) from L-serine and tRNA(Sec)
Step 1 of 1: serine--tRNA ligase (EC 6.1.1.11). Genes: serS (D515_01885, R1IEN0)
  tRNA(Ser) + L-serine + ATP = L-seryl-tRNA(Ser) + AMP + diphosphate + H(+) [RHEA:12292]
  tRNA(Sec) + L-serine + ATP = L-seryl-tRNA(Sec) + AMP + diphosphate + H(+) [RHEA:42580]
